One subsystem of EMBL GEMs Andreprevotia lacus DSM 23236, a genome-scale metabolic model of Andreprevotia lacus DSM 23236: 3 reactions and 3 genes.
The model file names no subsystems; reactions are grouped by the subsystem or pathway that their identifiers have in BiGG, VMH, KEGG or MetaCyc, so a group may be only a fragment of its pathway.

reaction | equation | compartment | EC | gene rule | PMID
HSDx | L-Homoserine + NAD+ <-> L-Aspartate 4-semialdehyde + H+ + NADH | cytosol | 1.1.1.3 | WP_084093019.1 | -
L-allo-Threonine Aldolase | L-Allo-threonine -> Acetaldehyde + Glycine | cytosol | 4.1.2.5 | WP_084089837.1 or WP_084090830.1 | -
Threonine aldolase | L-Threonine -> Acetaldehyde + Glycine | cytosol | 4.1.2.5 | WP_084089837.1 or WP_084090830.1 | -

Subsystem: Glycine, serine, alanine, and threonine metabolism